(S)-allantoin degradation in Geodermatophilus siccatus

Class: Nitrogen metabolism. Proteins placed by automatic annotation (unreviewed entries).

Sub-pathway: (S)-ureidoglycolate from allantoate (aminidohydrolase route)
Step 1 of 1: allantoicase (EC 3.5.3.4). Genes: alc (SAMN05660642_03210, A0A1G9VPD2), alc (SAMN05660642_04175, A0A1G9Z5B4)
  allantoate + H2O = (S)-ureidoglycolate + urea [RHEA:11016]
